Prephenate biosynthesis in Halopseudomonas pachastrellae

Class: Metabolic intermediate biosynthesis. Proteins placed by automatic annotation (unreviewed entries).

Sub-pathway: prephenate from chorismate
Step 1 of 1: chorismate mutase (EC 5.4.99.5); prephenate dehydratase (EC 4.2.1.51). Genes: BXT89_08605 (A0A1S8DH49)
  chorismate = prephenate [RHEA:13897]
  prephenate + H(+) = 3-phenylpyruvate + CO2 + H2O [RHEA:21648]
